EMBL GEMs Thiomicrospira pelophila DSM 1534: Methionine Metabolism
Organism: Thiomicrospira pelophila DSM 1534
12 reactions and 12 genes.
The model file names no subsystems; reactions are grouped by the subsystem or pathway that their identifiers have in BiGG, VMH, KEGG or MetaCyc, so a group may be only a fragment of its pathway.

1. Adenosylhomocysteinase, EC 3.3.1.1
   S-Adenosyl-L-homocysteine + H2O <=> Adenosine + L-Homocysteine  (cytosol)

2. Methionine synthase, EC 2.1.1.13
   5-Methyltetrahydrofolate + L-Homocysteine => H+ + L-Methionine + 5,6,7,8-Tetrahydrofolate  (cytosol)
   Genes: WP_029933551.1

3. Methionine adenosyltransferase, EC 2.5.1.6
   ATP + H2O + L-Methionine => S-Adenosyl-L-methionine + Phosphate + Diphosphate  (cytosol)
   Genes: WP_029933820.1

4. Methionine oxidation (spontaneous)
   Hydrogen peroxide + L-Methionine => H2O + L-Methionine Sulfoxide  (cytosol)
   Genes: none (spontaneous)

5. L-methionine-S-oxide reductase, EC 1.8.4.14
   L-Methionine Sulfoxide + Reduced thioredoxin => H2O + L-Methionine + Oxidized thioredoxin  (cytosol)
   Genes: (WP_029933335.1 and WP_038126114.1) or (WP_029933416.1 and WP_038126114.1) or (WP_029934330.1 and WP_038126114.1)

6. METS, EC 2.1.1.13
   5-Methyltetrahydrofolate + L-Homocysteine => L-Methionine + 5,6,7,8-Tetrahydrofolate  (cytosol)
   Genes: WP_029933551.1

7. S-adenosylhomocysteine nucleosidase, EC 3.2.2.9
   S-Adenosyl-L-homocysteine + H2O => Adenine + S-Ribosyl-L-homocysteine  (cytosol)
   Genes: WP_029933506.1

8. S-ribosylhomocysteine cleavage enzyme, EC 4.4.1.21
   S-Ribosyl-L-homocysteine => 4,5-dihydroxy-2,3-pentanedione + L-Homocysteine  (cytosol)
   Genes: WP_029933507.1

9. 4,5-dihydroxy-2,3-pentanedione cyclization (spontaneous)
   4,5-dihydroxy-2,3-pentanedione => H2O + 4-hydroxy-5-methyl-3(2H)-furanone  (cytosol)
   Genes: none (spontaneous)

10. Cystathionine b-lyase, EC 4.4.1.8
   L-Cystathionine + H2O => L-Homocysteine + Ammonium + Pyruvate  (cytosol)
   Genes: WP_029933517.1

11. Homoserine O trans acetylase, EC 2.3.1.31
   Acetyl-CoA + L-Homoserine <=> CoA + O Acetyl L homoserine  (cytosol)
   Genes: WP_029933742.1 and WP_029933743.1

12. O acetylhomoserine  thiol  lyase, EC 2.5.1.49
   Hydrogen sulfide + O Acetyl L homoserine => Acetate + H+ + L-Homocysteine  (cytosol)
   Genes: WP_029933346.1